DNA replication in Enterocloster lavalensis

Class: Genetic information processing. Proteins placed by automatic annotation (unreviewed entries).

Member: ribonucleoside-diphosphate reductase (EC 1.17.4.1). Genes: SAMN05216313_11371 (A0A1I0GV64), SAMN05216313_11372 (A0A1I0GVN6)
  a 2'-deoxyribonucleoside 5'-diphosphate + [thioredoxin]-disulfide + H2O = a ribonucleoside 5'-diphosphate + [thioredoxin]-dithiol [RHEA:23252]
